Phenylacetate degradation in Geobacter pickeringii

Class: Aromatic compound metabolism. Proteins placed by automatic annotation (unreviewed entries).

Member: phenylacetate--CoA ligase (EC 6.2.1.30). Genes: GPICK_08200 (A0A0B5BDT8), GPICK_08240 (A0A0B5BDZ8)
  2-phenylacetate + ATP + CoA = phenylacetyl-CoA + AMP + diphosphate [RHEA:20956]
